GMP biosynthesis in Poriferisphaera corsica

Class: Purine metabolism. Proteins placed by automatic annotation (unreviewed entries).

Sub-pathway: GMP from XMP (L-Gln route)
Step 1 of 1: GMP synthase (glutamine-hydrolyzing) (EC 6.3.5.2). Genes: guaA_2 (KS4_27300, A0A517YWT2)
  XMP + L-glutamine + ATP + H2O = GMP + L-glutamate + AMP + diphosphate + 2 H(+) [RHEA:11680]
